Alternate Carbon Metabolism in Arthrobacter rhombi B Ar 00 02
Subsystem of EMBL GEMs Arthrobacter rhombi B Ar 00 02, a genome-scale metabolic model of Arthrobacter rhombi B Ar 00 02. It holds 77 reactions and 71 genes.
The model file names no subsystems; reactions are grouped by the subsystem or pathway that their identifiers have in BiGG, VMH, KEGG or MetaCyc, so a group may be only a fragment of its pathway.

- (S)-Propane-1,2-diol [extracellular space] <=> (S)-Propane-1,2-diol [cytosol]. S-Propane-1,2-diol facilitated transport, encoded by WP_086996272.1.
- H+ + L-Lactaldehyde + Nicotinamide adenine dinucleotide - reduced <=> (S)-Propane-1,2-diol + Nicotinamide adenine dinucleotide in the cytosol. Lacaldehyde reductase (S-propane-1,2-diol forming) (EC 1.1.1.77), encoded by WP_086994010.1.
- H2O + 2-Hydroxyhepta-2-4-dienedioate => 2,4-Dihydroxyhept-2-enedioate in the cytosol. 2hh24dd hydratase, encoded by WP_087000223.1.
- 2,4-Dihydroxyhept-2-enedioate => Pyruvate + Succinic semialdehyde in the cytosol. 2,4-dihydroxyhept-2-ene-1,7-dioic acid aldolase (EC 4.1.2.52), encoded by WP_087000205.1.
- Methylisocitrate <=> Pyruvate + Succinate in the cytosol. Methylisocitrate lyase (EC 4.1.3.30), encoded by WP_086994586.1.
- N-Acetylneuraminate => N-Acetyl-D-mannosamine + Pyruvate in the cytosol. N-Acetylneuraminate lyase (EC 4.1.3.3), no gene assigned.
- N-Acetyl-D-mannosamine + ATP => N-Acetyl-D-mannosamine 6-phosphate + ADP + H+ in the cytosol. N-acetyl-D-mannosamine kinase (EC 2.7.1.60), encoded by WP_086994316.1.
- N-Acetyl-D-mannosamine 6-phosphate <=> N-Acetyl-D-glucosamine 6-phosphate in the cytosol. N-acetylmannosamine 6-phosphate epimerase (EC 5.1.3.9), encoded by WP_086995329.1.
- N-Acetyl-D-glucosamine 6-phosphate + H2O => Acetate + D-Glucosamine 6-phosphate in the cytosol. N-acetylglucosamine-6-phosphate deacetylase (EC 3.5.1.25), encoded by WP_086998336.1.
- D-Glucosamine 6-phosphate + H2O => D-Fructose 6-phosphate + Ammonium in the cytosol. Glucosamine-6-phosphate deaminase (EC 3.5.99.6), encoded by WP_086995326.1.
- D-Mannose 6-phosphate <=> D-Fructose 6-phosphate in the cytosol. Mannose-6-phosphate isomerase (EC 5.3.1.8), encoded by WP_086999451.1 or WP_087000473.1.
- H2O + Nicotinamide adenine dinucleotide + Phenylacetaldehyde <=> 2 H+ + Nicotinamide adenine dinucleotide - reduced + Phenylacetic acid in the cytosol. Aldehyde dehydrogenase (phenylacetaldehyde, NAD) (EC 1.2.1.5), encoded by WP_086994440.1 or WP_086998589.1.
- ATP + Coenzyme A + Phenylacetic acid => AMP + Phenylacetyl-CoA + Diphosphate in the cytosol. Phenylacetate-CoA ligase (EC 6.2.1.30), encoded by WP_086997958.1.
- H+ + Nicotinamide adenine dinucleotide phosphate - reduced + O2 + Phenylacetyl-CoA => H2O + Nicotinamide adenine dinucleotide phosphate + Ring 1,2-epoxyphenylacetyl-CoA in the cytosol. Ring 1,2-phenylacetyl-CoA epoxidase (NADPH), encoded by WP_086997993.1 and WP_086997996.1 and WP_086997999.1 and WP_086998002.1 and WP_086998005.1.
- Ring 1,2-epoxyphenylacetyl-CoA <=> 2-oxepin-2(3H)-ylideneacetyl-CoA in the cytosol. Ring 1,2-epoxyphenylacetyl-CoA isomerase (oxepin-CoA forming), encoded by WP_086999177.1.
- 2-oxepin-2(3H)-ylideneacetyl-CoA + 2 H2O + Nicotinamide adenine dinucleotide phosphate => 3-oxo-5,6-dehydrosuberyl-CoA + 2 H+ + Nicotinamide adenine dinucleotide phosphate - reduced in the cytosol. Oxepin-CoA hydrolase/ 3-oxo-5,6-dehydrosuberyl-CoA semialdehyde dehydrogenase (NADP+), encoded by WP_086997935.1.
- 3-oxo-5,6-dehydrosuberyl-CoA + Coenzyme A => 2,3-dehydroadipyl-CoA + Acetyl-CoA in the cytosol. 3-oxo-5,6-dehydrosuberyl-CoA thiolase (EC 2.3.1.223), encoded by WP_086997917.1 and WP_086999177.1.
- 2,3-dehydroadipyl-CoA + H2O <=> (3S)-3-Hydroxyadipyl-CoA in the cytosol. 2,3-dehydroadipyl-CoA hydratase (EC 4.2.1.17), encoded by WP_086998046.1 or WP_086999915.1.
- (3S)-3-Hydroxyadipyl-CoA + Nicotinamide adenine dinucleotide <=> H+ + Nicotinamide adenine dinucleotide - reduced + 3-Oxoadipyl-CoA in the cytosol. 3-hydroxyadipyl-CoA dehydrogenase (NAD+) (EC 1.1.1.35), encoded by WP_086993643.1.
- H2O + Nicotinamide adenine dinucleotide phosphate + Propanal => 2 H+ + Nicotinamide adenine dinucleotide phosphate - reduced + Propionate (n-C3:0) in the cytosol. Aldehyde dehydrogenase (propanal, NADP), encoded by WP_086996680.1.
- ADP + Propanoyl phosphate <=> ATP + Propionate (n-C3:0) in the cytosol. Propionate kinase (EC 2.7.2.15), encoded by WP_086997565.1.
- Butanal + H2O + Nicotinamide adenine dinucleotide => Butyrate (n-C4:0) + 2 H+ + Nicotinamide adenine dinucleotide - reduced in the cytosol. Aldehyde dehydrogenase (butanal, NAD), encoded by WP_086993847.1.
- Butanal + H2O + Ferredoxin (oxidized form 4:2) <=> Butyrate (n-C4:0) + 3 H+ + Ferredoxin (reduced form 4:2) in the cytosol. Butyraldehyde:ferredoxin oxidoreductase, no gene assigned.
- 2-Oxobutanoate + Coenzyme A + Ferredoxin (oxidized form 4:2) <=> CO2 + H+ + Propanoyl-CoA + Ferredoxin (reduced form 4:2) in the cytosol. Pyruvate synthase, no gene assigned.
- H2O + Oxaloacetate + Propanoyl-CoA => 2-Methylcitrate + Coenzyme A + H+ in the cytosol. 2-methylcitrate synthase (EC 2.3.3.5), no gene assigned.
- 2-Methylcitrate => Cis-2-Methylaconitate + H2O in the cytosol. 2-methylcitrate dehydratase (EC 4.2.1.79), encoded by WP_086996714.1.
- Cis-2-Methylaconitate + H2O <=> Methylisocitrate in the cytosol. 2-methylisocitrate dehydratase (EC 4.2.1.99), encoded by WP_086993757.1 or WP_086999195.1.
- Phosphate + Propanoyl-CoA => Coenzyme A + Propanoyl phosphate in the cytosol. Phosphate acetyltransferase (EC 2.3.1.8), encoded by WP_086997562.1.
- Allantoate + 2 H+ + 2 H2O => CO2 + 2 Ammonium + (-)-Ureidoglycolate in the cytosol. Allantoate amidohydrolase (EC 3.5.3.9), encoded by WP_086994773.1.
- Cytidine + H2O => Cytosine + D-Ribose in the cytosol. Cytidine hydrolase (EC 3.2.2.8), encoded by WP_086996535.1.
- ATP + D-Ribose => ADP + H+ + Alpha-D-Ribose 5-phosphate in the cytosol. Ribokinase (EC 2.7.1.15), encoded by WP_086996541.1.
- D-tartrate => H2O + Oxaloacetate in the cytosol. D(-)-tartrate dehydratase (EC 4.2.1.81), encoded by WP_087001264.1.
- Formyl-CoA + Oxalate <=> Formate + Oxalyl-CoA in the cytosol. Formyl-CoA Transferase (EC 2.8.3.16), encoded by WP_086999042.1.
- ATP + D-Fructose 1-phosphate => ADP + D-Fructose 1,6-bisphosphate + H+ in the cytosol. Fructose-1-phosphate kinase (EC 2.7.1.56), encoded by WP_086995357.1 or WP_087000874.1.
- H2O + Melibiose => D-Galactose + D-Glucose in the cytosol. A-galactosidase (melibiose) (EC 3.2.1.22), encoded by WP_086995254.1 or WP_086998967.1.
- ATP + D-Galactose <=> ADP + Alpha-D-Galactose 1-phosphate + H+ in the cytosol. Galactokinase (EC 2.7.1.6), encoded by WP_086995251.1.
- ATP + D-Gluconate => 6-Phospho-D-gluconate + ADP + H+ in the cytosol. Gluconokinase (EC 2.7.1.12), encoded by WP_086994047.1.
- D-Glucuronate <=> D-Fructuronate in the cytosol. Glucuronate isomerase (D-glucuronate) (EC 5.3.1.12), no gene assigned.
- D-Mannonate + Nicotinamide adenine dinucleotide <=> D-Fructuronate + H+ + Nicotinamide adenine dinucleotide - reduced in the cytosol. Mannonate oxidoreductase (EC 1.1.1.57), encoded by WP_086999336.1.
- Hydroxypyruvate <=> 2-Hydroxy-3-oxopropanoate in the cytosol. Hydroxypyruvate isomerase (EC 5.3.1.22), encoded by WP_086993918.1.
- 2-Hydroxy-3-oxopropanoate + H+ + Nicotinamide adenine dinucleotide - reduced <=> (R)-Glycerate + Nicotinamide adenine dinucleotide in the cytosol. Tartronate semialdehyde reductase (EC 1.1.1.60), no gene assigned.
- H+ + Hydroxypyruvate + Nicotinamide adenine dinucleotide - reduced => (R)-Glycerate + Nicotinamide adenine dinucleotide in the cytosol. Hydroxypyruvate reductase (NADH) (EC 1.1.1.81), encoded by WP_086996455.1 or WP_086998540.1.
- Myo-Inositol + Nicotinamide adenine dinucleotide phosphate <=> H+ + Nicotinamide adenine dinucleotide phosphate - reduced + 2-Inosose in the cytosol. Ketoinositol reductase, encoded by WP_086995693.1.
- H2O + Lactose => D-Galactose + D-Glucose in the cytosol. B-galactosidase (EC 3.2.1.23), encoded by WP_086995257.1.
- H2O + Lactose => D-Galactose + D-Glucose in the periplasm. B-galactosidase (EC 3.2.1.23), no gene assigned.
- H2O + L-Lactaldehyde + Nicotinamide adenine dinucleotide => 2 H+ + L-Lactate + Nicotinamide adenine dinucleotide - reduced in the cytosol. Lactaldehyde dehydrogenase (EC 1.2.1.22), encoded by WP_086993847.1 or WP_086996680.1 or WP_086998589.1.
- H2O + Maltoheptaose => D-Glucose + Maltohexaose in the cytosol. Maltodextrin glucosidase (maltoheptaose) (EC 3.2.1.20), encoded by WP_086998967.1.
- H2O + Maltohexaose => D-Glucose + Maltopentaose in the cytosol. Maltodextrin glucosidase (maltohexaose) (EC 3.2.1.20), encoded by WP_086998967.1.
- H2O + Maltopentaose => D-Glucose + Maltotetraose in the cytosol. Maltodextrin glucosidase (maltopentaose) (EC 3.2.1.74), encoded by WP_086998967.1.
- H2O + Maltotetraose => D-Glucose + Maltotriose in the cytosol. Maltodextrin glucosidase (maltotetraose), encoded by WP_086998967.1.
- H2O + Maltotriose => D-Glucose + Maltose in the cytosol. Maltodextrin glucosidase (maltotriose) (EC 3.2.1.20), encoded by WP_086998967.1.
- Trehalose <=> Maltose in the cytosol. Maltose trehalose isomerase (EC 5.4.99.16), encoded by WP_086994999.1.
- D-Mannonate => 2-Dehydro-3-deoxy-D-gluconate + H2O in the cytosol. D-mannonate hydrolyase (EC 4.2.1.8), no gene assigned.
- H2O + 2-Oxopent-4-enoate => 4-Hydroxy-2-oxopentanoate in the cytosol. 2-oxopent-4-enoate hydratase (EC 4.2.1.80), encoded by WP_087000223.1.
- 4-Hydroxy-2-oxopentanoate => Acetaldehyde + Pyruvate in the cytosol. 4-hydroxy-2-oxopentanoate aldolase (EC 4.1.3.39), no gene assigned.
- Acetaldehyde + H2O + Nicotinamide adenine dinucleotide => Acetate + 2 H+ + Nicotinamide adenine dinucleotide - reduced in the cytosol. Aldehyde dehydrogenase (acetaldehyde, NAD) (EC 1.2.1.5), encoded by WP_086993847.1 or WP_086994010.1 or WP_086994300.1 or WP_086995664.1 or WP_086996680.1 or WP_086998589.1 or (WP_086993847.1 and WP_086994010.1) or (WP_086995664.1 and WP_086998589.1).
- Acetaldehyde + H2O + Nicotinamide adenine dinucleotide phosphate => Acetate + 2 H+ + Nicotinamide adenine dinucleotide phosphate - reduced in the cytosol. Aldehyde dehydrogenase (acetaldehyde, NADP) (EC 1.2.1.5), encoded by WP_086994440.1 or WP_086996680.1.
- 2-Phosphoglycolate + H2O => Glycolate + Phosphate in the cytosol. Phosphoglycolate phosphatase (EC 3.1.3.18), encoded by WP_086995601.1 or WP_087000972.1.
- Glycolate + Ubiquinone-8 => Glyoxylate + Ubiquinol-8 in the cytosol. Glycolate oxidase, encoded by WP_086996636.1.
- Glycolate + Menaquinone 8 => Glyoxylate + Menaquinol 8 in the cytosol. Glycolate oxidase, encoded by WP_086996636.1.
- 2-Demethylmenaquinone 8 + Glycolate => 2-Demethylmenaquinol 8 + Glyoxylate in the cytosol. Glycolate oxidase, encoded by WP_086996636.1.
- D-Glucose 1-phosphate <=> D-Glucose 6-phosphate in the cytosol. Phosphoglucomutase (EC 5.4.2.5), encoded by WP_086993999.1 or WP_087001086.1.
- D-Glucose 6-phosphate + UDPglucose => H+ + Alpha,alpha'-Trehalose 6-phosphate + UDP in the cytosol. Alpha,alpha-trehalose-phosphate synthase (UDP-forming) (EC 2.4.1.15), encoded by WP_086998985.1.
- H2O + Alpha,alpha'-Trehalose 6-phosphate => Phosphate + Trehalose in the cytosol. Trehalose-phosphatase (EC 3.1.3.12), encoded by WP_086998983.1.
- D-Mannose 1-phosphate <=> D-Mannose 6-phosphate in the cytosol. Phosphomannomutase (EC 5.4.2.8), encoded by WP_086995118.1 or WP_087000353.1 or WP_087000589.1.
- H2O + D-Mannose 6-phosphate => D-Mannose + Phosphate in the cytosol. Mannose 6-phosphate phosphatase, encoded by WP_086994615.1.
- ATP + D-Mannose => ADP + H+ + D-Mannose 6-phosphate in the cytosol. Hexokinase (D-mannose:ATP) (EC 2.7.1.7), no gene assigned.
- 2-Deoxy-D-ribose 1-phosphate <=> 2-Deoxy-D-ribose 5-phosphate in the cytosol. Phosphopentomutase 2 (deoxyribose) (EC 5.4.2.7), no gene assigned.
- 2-Deoxy-D-ribose 5-phosphate => Acetaldehyde + Glyceraldehyde 3-phosphate in the cytosol. Deoxyribose-phosphate aldolase (EC 4.1.2.4), encoded by WP_087000587.1.
- H2O + Sucrose => D-Fructose + D-Glucose in the cytosol. Sucrose hydrolyzing enzyme (EC 3.2.1.48), no gene assigned.
- ATP + D-Fructose => ADP + D-Fructose 6-phosphate + H+ in the cytosol. Hexokinase (D-fructose:ATP) (EC 2.7.1.4), encoded by WP_086994034.1.
- UDPglucose <=> UDPgalactose in the cytosol. UDPglucose 4-epimerase (EC 5.1.3.2), encoded by WP_086998638.1 or WP_087000655.1.
- H2O + Uridine => D-Ribose + Uracil in the cytosol. Uridine hydrolase (EC 3.2.2.3), encoded by WP_086996535.1.
- D-Xylose <=> D-Xylulose in the cytosol. Xylose isomerase (EC 5.3.1.5), no gene assigned.
- ATP + D-Xylulose => ADP + H+ + D-Xylulose 5-phosphate in the cytosol. Xylulokinase (EC 2.7.1.17), encoded by WP_086999333.1.
- Glycerol 3-phosphate + H2O => Glycerol + Phosphate in the cytosol. Glycerol-3-phosphatase (EC 3.1.3.21), encoded by WP_086998151.1.
- ATP + Glycerol => ADP + Glycerol 3-phosphate + H+ in the cytosol. Glycerol kinase (EC 2.7.1.30), encoded by WP_086996044.1 or WP_087000722.1.

Genes: WP_086996272.1, WP_087000223.1, WP_086998336.1, WP_086994440.1, WP_086998589.1, WP_086993847.1, WP_086994010.1, WP_086994300.1, WP_086995664.1, WP_086996680.1, WP_086994773.1, WP_086995329.1, WP_086994316.1, WP_086996535.1, WP_086998046.1, WP_086999915.1, WP_087000205.1, WP_087000587.1, WP_087001264.1, WP_086999042.1, WP_086995357.1, WP_087000874.1, WP_086998151.1, WP_086995326.1, WP_086995251.1, WP_086995254.1, WP_086998967.1, WP_086996636.1, WP_086996044.1, WP_087000722.1, WP_086994047.1, WP_086993643.1, WP_086994034.1, WP_086993918.1, WP_086996455.1, WP_086998540.1, WP_086995693.1, WP_086995257.1, WP_086999451.1, WP_087000473.1, WP_086999336.1, WP_086996714.1, WP_086994586.1, WP_086993757.1, WP_086999195.1, WP_086994615.1, WP_086994999.1, WP_086997935.1, WP_086997917.1, WP_086999177.1, WP_086997993.1, WP_086997996.1, WP_086997999.1, WP_086998002.1, WP_086998005.1, WP_086997958.1, WP_086995601.1, WP_087000972.1, WP_086993999.1, WP_087001086.1, WP_086995118.1, WP_087000353.1, WP_087000589.1, WP_086997565.1, WP_086997562.1, WP_086996541.1, WP_086998983.1, WP_086998985.1, WP_086998638.1, WP_087000655.1, WP_086999333.1